Organism: Salvia bowleyana
Source: MapMan bin assignment (PLAZA 5.0)

Genes assigned to this bin (2):
- SalBow8G4623
- SalBow8G2750

MapMan bin: Coenzyme metabolism > tetrahydrofolate metabolism > dihydrofolate reductase
Identifier: 7.5.5
Parent bin: Coenzyme metabolism > tetrahydrofolate metabolism
